Menaquinone biosynthesis in Streptosporangium canum

Class: Quinol/quinone metabolism. Proteins placed by automatic annotation (unreviewed entries).

Sub-pathway: menaquinol from 1,4-dihydroxy-2-naphthoate
Step 1 of 2: 1,4-dihydroxy-2-naphthoate polyprenyltransferase (EC 2.5.1.74). Genes: menA (SAMN05216275_112188, A0A1I3UCN1)
  an all-trans-polyprenyl diphosphate + 1,4-dihydroxy-2-naphthoate + H(+) = a 2-demethylmenaquinol + CO2 + diphosphate [RHEA:26478]
Step 2 of 2: demethylmenaquinone methyltransferase (EC 2.1.1.163). Genes: menG (SAMN05216275_104333, A0A1I3KFE2), menG (SAMN05216275_11498, A0A1I3VHU7)
  a 2-demethylmenaquinol + S-adenosyl-L-methionine = a menaquinol + S-adenosyl-L-homocysteine + H(+) [RHEA:42640]

Not placed at a step:
Member: 2-succinyl-5-enolpyruvyl-6-hydroxy-3-cyclohexene-1-carboxylic-acid synthase (EC 2.2.1.9). Genes: menD (SAMN05216275_13454, A0A1I4C5Z7)
  isochorismate + 2-oxoglutarate + H(+) = 5-enolpyruvoyl-6-hydroxy-2-succinyl-cyclohex-3-ene-1-carboxylate + CO2 [RHEA:25593]
Member: 1,4-dihydroxy-2-naphthoyl-CoA synthase (EC 4.1.3.36). Genes: menB (SAMN05216275_114162, A0A1I3VLK7)
  2-succinylbenzoyl-CoA + H(+) = 1,4-dihydroxy-2-naphthoyl-CoA + H2O [RHEA:26562]
